EMBL GEMs Nocardioides lianchengensis CGMCC 4 6858: Xylan Metabolism
Organism: Nocardioides lianchengensis CGMCC 4 6858
4 reactions and 3 genes.
The model file names no subsystems; reactions are grouped by the subsystem or pathway that their identifiers have in BiGG, VMH, KEGG or MetaCyc, so a group may be only a fragment of its pathway.

reaction | equation | compartment | EC | gene rule | PMID
Xylanase (endo-acting) (extracellular) | H2O + Xylan (12 backbone units, 3 glcur side chain) => Xylan (4 backbone units, 1 glcur side chain) + Xylan (8 backbone units, 2 glcur side chain) | extracellular space | - | WP_090850683.1 | -
Xylanase (endo-acting) (extracellular) | H2O + Xylan (8 backbone units, 2 glcur side chain) => 2 Xylan (4 backbone units, 1 glcur side chain) | extracellular space | - | WP_090850683.1 | -
Exo-xylosidase | 2 H2O + Xylotriose <=> 3 D-Xylose | cytosol | - | WP_090856653.1 or WP_090860543.1 | -
Exo-xylosidase | H2O + Xylobiose <=> 2 D-Xylose | cytosol | - | WP_090856653.1 or WP_090860543.1 | -